# RNA processing > RNA export > TREX/THO ribonucleoparticle (RNP) trafficking complex > mRNA export adaptor activities > mRNA-binding adaptor (ALY/Tho4)

Organism: Physcomitrium patens
Source: MapMan bin assignment (MapMan store resource 542)

Genes assigned to this bin (4):
pp3c5_27300v3.1, pp3c6_2570v3.1, pp3c25_13340v3.1, pp3c16_21370v3.1

Identifier: 16.3.2.2.1
Parent bin: RNA processing > RNA export > TREX/THO ribonucleoparticle (RNP) trafficking complex > mRNA export adaptor activities
